Glycine, serine and threonine metabolism in Thioalkalivibrio sp. (strain K90mix)
Subsystem of Path2Models BMID000000141553, a genome-scale metabolic model of Thioalkalivibrio sp. (strain K90mix). It holds 34 reactions and 43 genes.
The model assigns no subsystems; reactions are grouped by the KEGG pathway of their KEGG reaction, so a group may be only a fragment of its pathway. Arrows are two-way because the pipeline did not curate directions.

1. ATP:L-aspartate 4-phosphotransferase, EC 2.7.2.4
   ATP + L-aspartate(1-) <-> 4-phosphonato-L-aspartic acid(2-) + ADP  (intracellular)
   Genes: TK90_1613 or MetaCyc_GH8D_1657_MONOMER

2. L-Aspartate-4-semialdehyde:NADP+ oxidoreductase (phosphorylating), EC 1.2.1.11
   H(+) + 4-phosphonato-L-aspartic acid(2-) + NADPH <-> L-aspartate 4-semialdehyde + NADP(+) + phosphate  (intracellular)
   Genes: TK90_1340 or MetaCyc_GH8D_1377_MONOMER

3. L-Homoserine:NAD+ oxidoreductase, EC 1.1.1.3
   H(+) + NADH(2-) + L-aspartate 4-semialdehyde <-> L-homoserine zwitterion + NAD(+)  (intracellular)
   Genes: TK90_1281

4. L-homoserine:NADP+ oxidoreductase, EC 1.1.1.3
   H(+) + L-aspartate 4-semialdehyde + NADPH <-> L-homoserine zwitterion + NADP(+)  (intracellular)
   Genes: TK90_1281 or MetaCyc_GH8D_1316_MONOMER

5. ATP:L-homoserine O-phosphotransferase, EC 2.7.1.39
   H(+) + O-phosphonato-L-homoserine(2-) + ADP <-> ATP + L-homoserine zwitterion  (intracellular)

6. D-Glycerate:NADP+ 2-oxidoreductase, EC 1.1.1.79, 1.1.1.81, 1.1.1.92
   H(+) + 3-hydroxypyruvate + NADPH <-> D-glycerate + NADP(+)  (intracellular)
   Genes: TK90_0895

7. ATP:(R)-glycerate 3-phosphotransferase, EC 2.7.1.31
   H(+) + 3-phospho-D-glycerate + ADP <-> D-glycerate + ATP  (intracellular)
   Genes: TK90_1595 or MetaCyc_GH8D_1636_MONOMER

8. D-Glycerate:NAD+ 2-oxidoreductase, EC 1.1.1.26, 1.1.1.29, 1.1.1.79, 1.1.1.81
   H(+) + NADH(2-) + 3-hydroxypyruvate <-> D-glycerate + NAD(+)  (intracellular)
   Genes: TK90_0895

9. 3-Phospho-D-glycerate:NAD+ 2-oxidoreductase, EC 1.1.1.95
   H(+) + NADH(2-) + 3-phospho-hydroxypyruvate <-> 3-phospho-D-glycerate + NAD(+)  (intracellular)
   Genes: TK90_1206 or MetaCyc_GH8D_1239_MONOMER

10. 2-Phospho-D-glycerate 2,3-phosphomutase, EC 5.4.2.1, 5.4.2.4
   3-phospho-D-glycerate <-> 2-phospho-D-glycerate  (intracellular)
   Genes: TK90_0133 or TK90_2250 or MetaCyc_GH8D_931_MONOMER or MetaCyc_GH8D_1491_MONOMER or MetaCyc_GH8D_2302_MONOMER or MetaCyc_GH8D_133_MONOMER

11. dihydrolipoylprotein:NAD+ oxidoreductase, EC 1.8.1.4
   H(+) + NADH(2-) + lipoylprotein <-> dihydrolipoylprotein + NAD(+)  (intracellular)
   Genes: TK90_0353 or TK90_0550

12. S-aminomethyldihydrolipoylprotein:(6S)-tetrahydrofolate aminomethyltransferase (ammonia-forming), EC 2.1.2.10
   NH4(+) + dihydrolipoylprotein + (6R)-5,10-methylenetetrahydrofolate <-> (6S)-5,6,7,8-tetrahydrofolate + S(8)-aminomethyldihydrolipoylprotein  (intracellular)
   Genes: TK90_1720 or TK90_1887

13. glycine:lipoylprotein oxidoreductase (decarboxylating and acceptor-aminomethylating), EC 1.4.4.2
   CO(2) + S(8)-aminomethyldihydrolipoylprotein <-> glycine + lipoylprotein  (intracellular)
   Genes: TK90_1716 or TK90_1718

14. L-Serine:glyoxylate aminotransferase, EC 2.6.1.45
   L-serine + glyoxylate <-> glycine + 3-hydroxypyruvate  (intracellular)
   Genes: TK90_1895 or TK90_1887

15. 5,10-Methylenetetrahydrofolate:glycine hydroxymethyltransferase, EC 2.1.2.1
   (6R)-5,10-methylenetetrahydrofolate + H2O + glycine <-> L-serine + (6S)-5,6,7,8-tetrahydrofolate  (intracellular)
   Genes: TK90_1887 or TK90_1720 or MetaCyc_GH8D_1932_MONOMER

16. L-Serine:pyruvate aminotransferase, EC 2.6.1.51
   pyruvate + L-serine <-> L-alanine zwitterion + 3-hydroxypyruvate  (intracellular)
   Genes: TK90_1895 or MetaCyc_GH8D_1940_MONOMER

17. L-serine ammonia-lyase, EC 4.2.1.13, 4.3.1.15, 4.3.1.17, 4.3.1.19
   NH4(+) + pyruvate <-> L-serine  (intracellular)
   Genes: TK90_0549

18. CDP-diacylglycerol:L-serine 3-phosphatidyltransferase, EC 2.7.8.8
   H(+) + CMP + 3-sn-phosphatidyl-L-serine <-> a CDP-diacylglycerol + L-serine  (intracellular)
   Genes: TK90_1778 or MetaCyc_GH8D_1822_MONOMER

19. L-serine hydro-lyase [adding 1-C-(indol-3-yl)glycerol 3-phosphate; L-tryptophan and glyceraldehyde-3-phosphate-forming], EC 4.2.1.20
   H2O + D-glyceraldehyde 3-phosphate + L-tryptophan zwitterion <-> L-serine + (1S,2R)-1-C-(indol-3-yl)glycerol 3-phosphate(2-)  (intracellular)
   Genes: TK90_1333 or TK90_1334 or TK90_1358 or MetaCyc_GH8D_1371_MONOMER or MetaCyc_GH8D_1395_MONOMER or MetaCyc_GH8D_1370_MONOMER

20. O-phospho-L-serine phosphohydrolase, EC 3.1.3.2, 3.1.3.26, 3.1.3.3, 3.1.3.8
   H2O + O-phospho-L-serine <-> L-serine + phosphate  (intracellular)

21. L-serine hydro-lyase (adding homocysteine; L-cystathionine-forming), EC 4.2.1.22
   H2O + L-cystathionine dizwitterion <-> homocysteine zwitterion + L-serine  (intracellular)
   Genes: MetaCyc_GH8D_604_MONOMER

22. Trimethylaminoacetate:L-homosysteine S-methyltransferase, EC 2.1.1.5
   homocysteine zwitterion + betaine <-> N,N-dimethylglycine zwitterion + L-methionine zwitterion  (intracellular)
   Genes: TK90_0182

23. Glycine:2-oxoglutarate aminotransferase, EC 2.6.1.4, 2.6.1.44
   2-oxoglutarate + glycine <-> glyoxylate + L-glutamate  (intracellular)
   Genes: TK90_1895

24. 3-Phosphoserine:2-oxoglutarate aminotransferase, EC 2.6.1.52
   2-oxoglutarate + O-phospho-L-serine <-> 3-phospho-hydroxypyruvate + L-glutamate  (intracellular)
   Genes: TK90_1205 or MetaCyc_GH8D_1238_MONOMER

25. Glycine:ferricytochrome-c oxidoreductase (deaminating), EC 1.4.2.1
   H2O + 2 ferricytochrome c + glycine <-> 2 H(+) + NH4(+) + 2 ferrocytochrome c + glyoxylate  (intracellular)
   Genes: TK90_1895

26. glycine:oxygen oxidoreductase (deaminating), EC 1.4.3.19, 1.4.3.3
   H2O + glycine + dioxygen <-> NH4(+) + hydrogen peroxide + glyoxylate  (intracellular)
   Genes: TK90_1895

27. L-threonine ammonia-lyase (2-oxobutanoate-forming), EC 4.3.1.19
   NH4(+) + 2-oxobutanoate <-> L-threonine zwitterion  (intracellular)
   Genes: TK90_0549 or MetaCyc_GH8D_561_MONOMER

28. O-phospho-L-homoserine phosphate-lyase (adding water;L-threonine-forming), EC 4.2.3.1, 4.2.99.2
   O-phosphonato-L-homoserine(2-) + H2O <-> L-threonine zwitterion + phosphate  (intracellular)
   Genes: TK90_1280 or MetaCyc_GH8D_1315_MONOMER

29. L-threonine:NAD+ oxidoreductase, EC 1.1.1.103
   2 H(+) + NADH(2-) + L-2-amino-3-oxobutanoate <-> L-threonine zwitterion + NAD(+)  (intracellular)

30. L-threonine acetaldehyde-lyase (glycine-forming), EC 4.1.2.48, 4.1.2.5
   glycine + acetaldehyde <-> L-threonine zwitterion  (intracellular)
   Genes: MetaCyc_GH8D_1380_MONOMER

31. L-cystathionine cysteine-lyase (deaminating; 2-oxobutanoate-forming), EC 4.4.1.1
   H2O + L-cystathionine dizwitterion <-> NH4(+) + 2-oxobutanoate + L-cysteine zwitterion  (intracellular)
   Genes: MetaCyc_GH8D_604_MONOMER

32. aminoacetone:oxygen oxidoreductase(deaminating), EC 1.4.3.21, 1.4.3.4
   NH4(+) + hydrogen peroxide + methylglyoxal <-> ammonioacetone + H2O + dioxygen  (intracellular)

33. sarcosine:oxygen oxidoreductase (demethylating), EC 1.5.3.1
   H2O + sarcosine + dioxygen <-> hydrogen peroxide + glycine + formaldehyde  (intracellular)

34. Creatine amidinohydrolase, EC 3.5.3.3
   H2O + creatine zwitterion <-> urea + sarcosine  (intracellular)

Genes: TK90_0133, TK90_2250, MetaCyc_GH8D_931_MONOMER, MetaCyc_GH8D_1491_MONOMER, MetaCyc_GH8D_2302_MONOMER, MetaCyc_GH8D_133_MONOMER, TK90_1595, MetaCyc_GH8D_1636_MONOMER, TK90_1895, TK90_1887, MetaCyc_GH8D_1940_MONOMER, TK90_1206, MetaCyc_GH8D_1239_MONOMER, TK90_0895, TK90_1613, MetaCyc_GH8D_1657_MONOMER, TK90_1205, MetaCyc_GH8D_1238_MONOMER, TK90_1720, MetaCyc_GH8D_1932_MONOMER, TK90_0549, MetaCyc_GH8D_561_MONOMER, TK90_1280, MetaCyc_GH8D_1315_MONOMER, TK90_1340, MetaCyc_GH8D_1377_MONOMER, TK90_1716, TK90_1718, TK90_1281, MetaCyc_GH8D_1316_MONOMER, TK90_0353, TK90_0550, TK90_1778, MetaCyc_GH8D_1822_MONOMER, TK90_1333, TK90_1334, TK90_1358, MetaCyc_GH8D_1371_MONOMER, MetaCyc_GH8D_1395_MONOMER, MetaCyc_GH8D_1370_MONOMER, TK90_0182, MetaCyc_GH8D_604_MONOMER, MetaCyc_GH8D_1380_MONOMER